One subsystem of 684066.8 (emmamglass/ProbioticsAndWomensHealth), a genome-scale metabolic model of Streptococcus lactarius: 6 reactions and 17 genes.
The model file names no subsystems; reactions are grouped by the subsystem or pathway that their identifiers have in BiGG, VMH, KEGG or MetaCyc, so a group may be only a fragment of its pathway.
Gene identifiers with a prefix, such as scp:HMPREF0833_11996, appear to be sequence matches in KEGG and can belong to other species.

1. Hydrogen selenide:NADP+ oxidoreductase, EC 1.8.1.-, 1.8.1.9
   Selenite + 3 NADPH + 4 H+ ⇌ Selenide + 3 H2O + 3 NADP  (cytosol)
   Genes: scp:HMPREF0833_11996 or elt:FGE20_09960 or pdq:CL55_00015450 or mhad:B586_16720 or tpr:Tpau_2496

2. methaneselenol:NADP+ oxidoreductase, EC 1.8.1.9
   Methylselenic acid + 2 NADPH + 3 H+ ⇌ Methaneselenol + 2 H2O + 2 NADP  (cytosol)
   Genes: scp:HMPREF0833_11996 or elt:FGE20_09960 or pdq:CL55_00015450 or mhad:B586_16720 or tpr:Tpau_2496

3. ATP:selenate adenylyltransferase, EC 2.7.7.4
   Selenate + ATP ⇌ Adenylylselenate + PPi  (cytosol)
   Genes: gao:A2G06_08380 or bvl:BF3285c1_0489 or xau:Xaut_1400 or fer:FNB15_04195 or bob:GN304_01215 or rpd:RPD_1153 or gur:Gura_3828

4. O-phosphorylhomoserine phosphate-lyase (adding selenocysteine), EC 2.5.1.48
   Selenocysteine + O-Phosphorylhomoserine ⇌ Selenocystathionine + Phosphate  (cytosol)
   Genes: scf:Spaf_1549

5. Selenocystathionine L-homocysteine-lyase (deaminating), EC 4.4.1.8
   H2O + Selenocystathionine ⇌ NH3 + Pyruvate + Selenohomocysteine  (cytosol)
   Genes: fia:NA23_01565 or scp:HMPREF0833_10971

6. 5-methyltetrahydropteroyltri-L-glutamate:L-selenohomocysteine Se-methyltransferase, EC 2.1.1.13, 2.1.1.14
   5-Methyltetrahydropteroyltri-L-glutamate + Selenohomocysteine ⇌ Tetrahydropteroyltri-L-glutamate + Selenomethionine  (cytosol)
   Genes: daa:AKL17_2636 or scf:Spaf_1726

Genes: scp:HMPREF0833_11996, elt:FGE20_09960, pdq:CL55_00015450, mhad:B586_16720, tpr:Tpau_2496, daa:AKL17_2636, scf:Spaf_1726, gao:A2G06_08380, bvl:BF3285c1_0489, xau:Xaut_1400, fer:FNB15_04195, bob:GN304_01215, rpd:RPD_1153, gur:Gura_3828, scf:Spaf_1549, fia:NA23_01565, scp:HMPREF0833_10971

Subsystem: Selenocompound metabolism